# Selenocompound metabolism - Olleya aquimaris
KEGG pathway oaq00450
Organism: Olleya aquimaris (Prokaryotes > Bacteria > Bacteroidota > Olleya)
Genes are placed on KEGG's reference pathway by orthology. The organism may not use every step.
Class: Metabolism > Metabolism of other amino acids

Reactions:
- L-Selenocysteine => L-Alanine + Hydrogen selenide. L-Selenocysteine + Reduced acceptor <=> Hydrogen selenide + L-Alanine + Acceptor (R03599, EC 4.4.1.16). Catalysed by cysteine desulfurase / selenocysteine lyase: DZC78_11205.
- Selenate => Adenylyl selenate. ATP + Selenate <=> Diphosphate + Adenylyl selenate (R04929, EC 2.7.7.4). Catalysed by sulfate adenylyltransferase subunit 1: DZC78_12770; sulfate adenylyltransferase subunit 2: cysD (DZC78_12765).
- Se-Methyl-L-selenocysteine => Methaneselenol. Se-Methyl-L-selenocysteine + H2O <=> Pyruvate + Ammonia + Methaneselenol (R09366, EC 4.4.1.1). Catalysed by cystathionine gamma-lyase: DZC78_09215.
- L-Selenocystathionine => Selenohomocysteine. L-Selenocystathionine + H2O <=> Selenohomocysteine + Ammonia + Pyruvate (R04941, EC 4.4.1.13). Catalysed by cysteine-S-conjugate beta-lyase: DZC78_04830.
- Selenohomocysteine => L-Selenomethionine. Selenohomocysteine + 5-Methyltetrahydropteroyltri-L-glutamate <=> L-Selenomethionine + Tetrahydropteroyltri-L-glutamate (R09365, EC 2.1.1.13). Catalysed by 5-methyltetrahydrofolate--homocysteine methyltransferase: DZC78_12735, metH (DZC78_12740).
- L-Selenomethionine => Methaneselenol. L-Selenomethionine + H2O <=> Methaneselenol + Ammonia + 2-Oxobutanoate (R04770, EC 4.4.1.1, 4.4.1.11). Catalysed by cystathionine gamma-lyase: DZC78_09215; methionine-gamma-lyase: DZC78_01185.
- L-Selenomethionine => Selenomethionyl-tRNA(Met). ATP + L-Selenomethionine + tRNA(Met) <=> AMP + Diphosphate + Selenomethionyl-tRNA(Met) (R04773, EC 6.1.1.10). Catalysed by methionyl-tRNA synthetase: DZC78_08895.
- Selenite => Hydrogen selenide. Hydrogen selenide + 3 NADP+ + 3 H2O <=> Selenite + 3 NADPH + 5 H+ (R03596, EC 1.8.1.9). Catalysed by thioredoxin reductase (NADPH): trxB (DZC78_05780), DZC78_08720, DZC78_12790.
- Methylselenic acid => Methaneselenol. 2 NADPH + 2 H+ + Methylselenic acid <=> 2 NADP+ + 2 H2O + Methaneselenol (R09372, EC 1.8.1.9). Catalysed by thioredoxin reductase (NADPH): trxB, DZC78_08720, DZC78_12790.
